Streptomycin biosynthesis - Streptococcus gallolyticus UCN34
KEGG pathway sga00521
Organism: Streptococcus gallolyticus UCN34 (Prokaryotes > Bacteria > Bacilli > Streptococcus)
Derived from the reference map by orthology, which does not show that the pathway is active here.
Class: Metabolism > Biosynthesis of other secondary metabolites

Streptomycin is an aminocyclitol-aminoglycoside antibiotic produced by Streptomyces griseus. Streptomycin consists of aminocyclitol (streptidine), 6-deoxyhexose (streptose), and N-methyl-L-glucosamine moieties, which are formed by independent biosynthetic pathways. All of the moieties are derived from D-glucose. The streptidine moiety is synthesized via myo-inositol, which is then oxidized at C-1 and transaminated to give scyllo-inosamine. After phosphorylation, the compound is transamidinated by arginine. The same procedure is repeated at the C-3 position. The streptose moiety is made from D-glucose via a dTDP-glucose pathway. The exact biosynthetic route for the N-methyl-L-glucosamine moiety is unknown, though the biosynthetic gene cluster have been proposed.

dTDP-L-Rha biosynthesis, Glc-1P => dTDP-L-Rha (module M00793, complete in this genome):
1) D-Glucose 1-phosphate => dTDP-glucose. dTTP + D-Glucose 1-phosphate <=> Diphosphate + dTDP-glucose (R02328, EC 2.7.7.24). Catalysed by glucose-1-phosphate thymidylyltransferase: rmlA (GALLO_0829).
2) dTDP-glucose => dTDP-4-oxo-6-deoxy-D-glucose. dTDP-glucose <=> dTDP-4-oxo-6-deoxy-D-glucose + H2O (R06513, EC 4.2.1.46). Catalysed by dTDP-glucose 4,6-dehydratase: rmlB (GALLO_0831).
3) dTDP-4-oxo-6-deoxy-D-glucose <=> dTDP-4-dehydro-beta-L-rhamnose (R06514, EC 5.1.3.13). Catalysed by dTDP-4-dehydrorhamnose 3,5-epimerase: rmlC (GALLO_0830).
4) dTDP-4-dehydro-beta-L-rhamnose => dTDP-L-rhamnose. dTDP-L-rhamnose + NADP+ <=> dTDP-4-dehydro-beta-L-rhamnose + NADPH + H+ (R02777, EC 1.1.1.133). Catalysed by dTDP-4-dehydrorhamnose reductase: GALLO_1381.

Further reactions:
  D-Glucose 1-phosphate <=> D-Glucose 6-phosphate (R08639, EC 5.4.2.2). Catalysed by phosphoglucomutase: GALLO_1123.
  1D-myo-Inositol 3-phosphate => myo-Inositol. 1D-myo-Inositol 3-phosphate + H2O <=> myo-Inositol + Orthophosphate (R01187, EC 3.1.3.25). Catalysed by myo-inositol-1(or 4)-monophosphatase: GALLO_1157.
  D-Glucose => D-Glucose 6-phosphate. ATP + D-Glucose <=> ADP + D-Glucose 6-phosphate (R00299, EC 2.7.1.2). Catalysed by glucokinase: glcK (GALLO_0594).

Modules complete in this genome:
  dTDP-L-Rha biosynthesis, Glc-1P => dTDP-L-Rha (M00793)
